DTTP biosynthesis in Giesbergeria anulus

Class: Pyrimidine metabolism. Proteins placed by automatic annotation (unreviewed entries).

Member: thymidylate synthase (EC 2.1.1.45). Genes: thyA (SAMN02982919_00479, A0A1H9F845)
  dUMP + (6R)-5,10-methylene-5,6,7,8-tetrahydrofolate = 7,8-dihydrofolate + dTMP [RHEA:12104]
